Redox homeostasis > thiol-based redox regulation > thioredoxin reductase activities > ferredoxin-dependent thioredoxin reductase (FTR) complex > subunit beta
Calamus simplicifolius, MapMan bin assignment (PLAZA 5.0)

Identifier: 10.4.1.2.2
Parent bin: Redox homeostasis > thiol-based redox regulation > thioredoxin reductase activities > ferredoxin-dependent thioredoxin reductase (FTR) complex

Genes assigned to this bin (1):
- CALSI_Maker00022480
